Ribosome 50S subunit in Prodigiosinella LS101

Genome GCF_030388725.1 (Gammaproteobacteria); 28 of 33 orthologous groups present.

- RplA, Ribosomal protein L1 (COG0081): PCO85_RS01380 (WP_021014049.1, 234 aa)
- RplB, Ribosomal protein L2 (COG0090): PCO85_RS20825 (WP_290180775.1, 273 aa)
- RplC, Ribosomal protein L3 (COG0087): PCO85_RS20840 (WP_021013350.1, 209 aa)
- RplD, Ribosomal protein L4 (COG0088): PCO85_RS20835 (WP_021013349.1, 201 aa)
- RplE, Ribosomal protein L5 (COG0094): PCO85_RS20780 (WP_021013341.1, 179 aa)
- RplF, Ribosomal protein L6P/L9E (COG0097): PCO85_RS20765 (WP_021013338.1, 177 aa)
- RplI, Ribosomal protein L9 (COG0359): PCO85_RS18460 (WP_290180427.1, 150 aa)
- RplJ, Ribosomal protein L10 (COG0244): PCO85_RS01385 (WP_290181286.1, 165 aa)
- RplK, Ribosomal protein L11 (COG0080): PCO85_RS01375 (WP_021014048.1, 142 aa)
- RplL, Ribosomal protein L7/L12 (COG0222): PCO85_RS01390 (WP_021014051.1, 122 aa)
- RplM, Ribosomal protein L13 (COG0102): PCO85_RS02020 (WP_021014170.1, 142 aa)
- RplO, Ribosomal protein L15 (COG0200): PCO85_RS20745 (WP_290180773.1, 144 aa)
- RplQ, Ribosomal protein L17 (COG0203): PCO85_RS20710 (WP_021013330.1, 130 aa)
- RplR, Ribosomal protein L18 (COG0256): PCO85_RS20760 (WP_290180774.1, 117 aa)
- RplS, Ribosomal protein L19 (COG0335): PCO85_RS17435 (WP_021017029.1, 115 aa)
- RplT, Ribosomal protein L20 (COG0292): PCO85_RS10280 (WP_021015813.1, 118 aa)
- RplU, Ribosomal protein L21 (COG0261): PCO85_RS03305 (WP_010283026.1, 103 aa)
- RplV, Ribosomal protein L22 (COG0091): PCO85_RS20815 (WP_021013346.1, 110 aa)
- RplX, Ribosomal protein L24 (COG0198): PCO85_RS20785 (WP_021013342.1, 104 aa)
- RplY, Ribosomal protein L25 (general stress protein Ctc) (COG1825): PCO85_RS08590 (WP_021015480.1, 94 aa)
- RpmA, Ribosomal protein L27 (COG0211): PCO85_RS03310 (WP_021014361.1, 85 aa)
- RpmB, Ribosomal protein L28 (COG0227): PCO85_RS00490 (WP_021013874.1, 78 aa)
- RpmC, Ribosomal protein L29 (COG0255): PCO85_RS20800 (WP_021013344.1, 63 aa)
- RpmE, Ribosomal protein L31 (COG0254): PCO85_RS21885 (WP_021013561.1, 71 aa)
- RpmF, Ribosomal protein L32 (COG0333): PCO85_RS12720 (WP_021016381.1, 56 aa)
- RpmG, Ribosomal protein L33 (COG0267): PCO85_RS00485 (WP_021013873.1, 55 aa)
- RpmI, Ribosomal protein L35 (COG0291): PCO85_RS10275 (WP_021015812.1, 65 aa)
- RpmJ, Ribosomal protein L36 (COG0257): PCO85_RS20735 (WP_002227352.1, 38 aa)
Not found in this genome: RplN (COG0093), RplP (COG0197), RplW (COG0089), RpmD (COG1841), RpmH (COG0230)
